Organism: Rhodococcus maanshanensis. Proteins placed by automatic annotation (unreviewed entries).

Sub-pathway: CoA from (R)-pantothenate
Step 1 of 5: pantothenate kinase (EC 2.7.1.33). Genes: coaX (SAMN05444583_10260, A0A1H7H9P0), coaA (SAMN05444583_106132, A0A1H7MSI5)
  (R)-pantothenate + ATP = (R)-4'-phosphopantothenate + ADP + H(+) [RHEA:16373]
Step 3 of 5: phosphopantothenoylcysteine decarboxylase (EC 4.1.1.36); phosphopantothenate--cysteine ligase (CTP) (EC 6.3.2.5). Genes: coaBC (SAMN05444583_10986, A0A1H7QAP2)
  N-[(R)-4-phosphopantothenoyl]-L-cysteine + H(+) = (R)-4'-phosphopantetheine + CO2 [RHEA:16793]
  (R)-4'-phosphopantothenate + L-cysteine + CTP = N-[(R)-4-phosphopantothenoyl]-L-cysteine + CMP + diphosphate + H(+) [RHEA:19397]
Step 4 of 5: pantetheine-phosphate adenylyltransferase (EC 2.7.7.3). Genes: coaD (SAMN05444583_101188, A0A1H7FIK2)
  (R)-4'-phosphopantetheine + ATP + H(+) = 3'-dephospho-CoA + diphosphate [RHEA:19801]
Step 5 of 5: dephospho-CoA kinase (EC 2.7.1.24). Genes: coaE (SAMN05444583_11744, A0A1H7U3A3)
  3'-dephospho-CoA + ATP = ADP + CoA + H(+) [RHEA:18245]

Pathway: coenzyme A biosynthesis (cofactor biosynthesis) in Rhodococcus maanshanensis.
